Pathway: Folate biosynthesis - Arthrobacter koreensis
KEGG pathway ako00790
Organism: Arthrobacter koreensis (Prokaryotes > Bacteria > Actinomycetota > Arthrobacter)
The steps and any description are KEGG's general ones. This genome's genes are matched to them by orthology.
Only part of this genome's gene assignments is listed here.
Class: Metabolism > Metabolism of cofactors and vitamins

Tetrahydrofolate biosynthesis, GTP => THF (module M00126, partly present):
1. GTP => Formamidopyrimidine nucleoside triphosphate. GTP + H2O <=> Formamidopyrimidine nucleoside triphosphate (R00428, EC 3.5.4.16). Catalysed by GTP cyclohydrolase IA: folE (N9A08_00470).
2. Formamidopyrimidine nucleoside triphosphate => 2,5-Diaminopyrimidine nucleoside triphosphate. Formamidopyrimidine nucleoside triphosphate + H2O <=> 2,5-Diaminopyrimidine nucleoside triphosphate + Formate (R05046, EC 3.5.4.16). Catalysed by GTP cyclohydrolase IA: folE.
3. 2,5-Diaminopyrimidine nucleoside triphosphate <=> 2,5-Diamino-6-(5'-triphosphoryl-3',4'-trihydroxy-2'-oxopentyl)-amino-4-oxopyrimidine (R05048, EC 3.5.4.16). Catalysed by GTP cyclohydrolase IA: folE.
4. 2,5-Diamino-6-(5'-triphosphoryl-3',4'-trihydroxy-2'-oxopentyl)-amino-4-oxopyrimidine => 7,8-Dihydroneopterin 3'-triphosphate. 7,8-Dihydroneopterin 3'-triphosphate + H2O <=> 2,5-Diamino-6-(5'-triphosphoryl-3',4'-trihydroxy-2'-oxopentyl)-amino-4-oxopyrimidine (R04639, EC 3.5.4.16). Catalysed by GTP cyclohydrolase IA: folE.
5. 7,8-Dihydroneopterin 3'-triphosphate => Dihydroneopterin phosphate. Reaction R04638.
6. Dihydroneopterin phosphate => 7,8-Dihydroneopterin. Reaction R04621.
7. 7,8-Dihydroneopterin => 6-(Hydroxymethyl)-7,8-dihydropterin. 7,8-Dihydroneopterin <=> Glycolaldehyde + 6-(Hydroxymethyl)-7,8-dihydropterin (R03504, EC 4.1.2.25). Catalysed by 7,8-dihydroneopterin aldolase/epimerase/oxygenase: folB (N9A08_00480).
8. 6-(Hydroxymethyl)-7,8-dihydropterin => 6-Hydroxymethyl-7,8-dihydropterin diphosphate. ATP + 6-(Hydroxymethyl)-7,8-dihydropterin <=> AMP + 6-Hydroxymethyl-7,8-dihydropterin diphosphate (R03503, EC 2.7.6.3). Catalysed by 2-amino-4-hydroxy-6-hydroxymethyldihydropteridine diphosphokinase: folK (N9A08_00485).
9. From the product of step 7: 6-(Hydroxymethyl)-7,8-dihydropterin => Dihydropteroate. 6-(Hydroxymethyl)-7,8-dihydropterin + 4-Aminobenzoate <=> Dihydropteroate + H2O (R03066, EC 2.5.1.15). Catalysed by dihydropteroate synthase: folP (N9A08_00475).
10. From the product of step 8: 6-Hydroxymethyl-7,8-dihydropterin diphosphate => Dihydropteroate. 6-Hydroxymethyl-7,8-dihydropterin diphosphate + 4-Aminobenzoate <=> Diphosphate + Dihydropteroate (R03067, EC 2.5.1.15). Catalysed by dihydropteroate synthase: folP.
11. Dihydropteroate => Dihydrofolate. ATP + Dihydropteroate + L-Glutamate <=> ADP + Orthophosphate + Dihydrofolate (R02237, EC 6.3.2.12, 6.3.2.17). Catalysed by dihydrofolate synthase / folylpolyglutamate synthase: N9A08_09555.
12. Dihydrofolate <=> Tetrahydrofolate. Reaction R00936 or R00939.

Molybdenum cofactor biosynthesis, GTP => molybdenum cofactor (module M00880, partly present):
1. GTP => (8S)-3',8-Cyclo-7,8-dihydroguanosine 5'-triphosphate. GTP + S-Adenosyl-L-methionine + Reduced acceptor <=> (8S)-3',8-Cyclo-7,8-dihydroguanosine 5'-triphosphate + 5'-Deoxyadenosine + L-Methionine + Acceptor (R09394, EC 4.1.99.22). Catalysed by GTP 3',8-cyclase: moaA (N9A08_05995).
2. (8S)-3',8-Cyclo-7,8-dihydroguanosine 5'-triphosphate => Precursor Z. (8S)-3',8-Cyclo-7,8-dihydroguanosine 5'-triphosphate + H2O <=> Precursor Z + Diphosphate (R11372, EC 4.6.1.17). Catalysed by cyclic pyranopterin monophosphate synthase: moaC (N9A08_06015).
3. Precursor Z => Molybdopterin. Precursor Z + 2 Thiocarboxy-[sulfur-carrier protein] <=> Molybdopterin + 2 Sulfur-carrier protein (R09395, EC 2.8.1.12). Catalysed by molybdopterin synthase catalytic subunit: N9A08_06025.
4. Molybdopterin => Adenylated molybdopterin. Reaction R09726.
5. Adenylated molybdopterin => Molybdoenzyme molybdenum cofactor. Reaction R09735.

Further reactions:
- GTP => 2,5-Diamino-6-(5-phospho-D-ribosylamino)pyrimidin-4(3H)-one. GTP + 4 H2O <=> Formate + 2,5-Diamino-6-(5-phospho-D-ribosylamino)pyrimidin-4(3H)-one + 2 Orthophosphate (R00425, EC 3.5.4.25). Catalysed by GTP cyclohydrolase II: ribA (N9A08_07370).
- 7,8-Dihydroneopterin => 7,8-Dihydroxanthopterin. 7,8-Dihydroneopterin + Oxygen <=> 7,8-Dihydroxanthopterin + Formate + Glycolaldehyde (R11037, EC 1.13.11.81). Catalysed by 7,8-dihydroneopterin aldolase/epimerase/oxygenase: folB.
- 7,8-Dihydroneopterin <=> 7,8-Dihydromonapterin (R11073, EC 5.1.99.8). Catalysed by 7,8-dihydroneopterin aldolase/epimerase/oxygenase: folB.
- Tetrahydrofolate <=> THF-L-glutamate. ATP + Tetrahydrofolate + L-Glutamate <=> ADP + Orthophosphate + THF-L-glutamate (R00942, EC 6.3.2.17). Catalysed by dihydrofolate synthase / folylpolyglutamate synthase: N9A08_09555.
- Chorismate => 4-Amino-4-deoxychorismate. Chorismate + L-Glutamine <=> 4-Amino-4-deoxychorismate + L-Glutamate (R01716, EC 2.6.1.85). Catalysed by para-aminobenzoate synthetase component II: N9A08_00095; para-aminobenzoate synthetase: N9A08_14010.
- 4-Amino-4-deoxychorismate => 4-Aminobenzoate. 4-Amino-4-deoxychorismate <=> 4-Aminobenzoate + Pyruvate (R05553, EC 4.1.3.38). Catalysed by 4-amino-4-deoxychorismate lyase: N9A08_14020.
- THF-polyglutamate <=> THF-polyglutamate. ATP + THF-polyglutamate(n) + L-Glutamate <=> ADP + Orthophosphate + THF-polyglutamate(n+1) (R04241, EC 6.3.2.17). Catalysed by dihydrofolate synthase / folylpolyglutamate synthase: N9A08_09555.
